iMK735 (YeastsModels): Fatty Acid Degradation
Organism: Yarrowia lipolytica CLIB122
42 reactions and 12 genes.

1. acetyl CoA C acetyltransferase octanoyl CoA peroxisomal (ACACT4p), EC 2.3.1.16
   3 Oxodecanoyl CoA + CoA => Acetyl CoA + Octanoyl CoA n C80CoA  (peroxisome)
   Genes: YALI0E18568g

2. fatty acid oxidation octanoyl CoA peroxisomal (FAO80p)
   3 CoA + 3 H2O + 3 NAD+ + 3 O2 + Octanoyl CoA n C80CoA => 4 Acetyl CoA + 3 H + 3 Hydrogen peroxide + 3 Nicotinamide adenine dinucleotide reduced  (peroxisome)

3. acetyl CoA C acyltransferase decanoyl CoA peroxisomal (ACACT5p), EC 2.3.1.16
   3 Oxododecanoyl CoA + CoA => Acetyl CoA + Decanoyl CoA n C100CoA  (peroxisome)
   Genes: YALI0E18568g

4. acyl CoA oxidase decanoyl CoA peroxisomal (ACOAO4p), EC 1.3.3.6
   Decanoyl CoA n C100CoA + O2 => trans Dec 2 enoyl CoA + Hydrogen peroxide  (peroxisome)
   Genes: YALI0E32835g or YALI0E06567g or YALI0D24750g or YALI0C23859g or YALI0E27654g or YALI0F10857g

5. 3 hydroxyacyl CoA dehydratase 3 hydroxydecanoyl CoA peroxisomal (ECOAH4p), EC 4.2.1.17
   S 3 Hydroxydecanoyl CoA <=> trans Dec 2 enoyl CoA + H2O  (peroxisome)
   Genes: YALI0B10406g

6. fatty acid oxidation decanoyl CoA peroxisomal YL (FAO100p)
   4 CoA + 4 H2O + 4 NAD+ + 4 O2 + Decanoyl CoA n C100CoA => 5 Acetyl CoA + 4 H + 4 Hydrogen peroxide + 4 Nicotinamide adenine dinucleotide reduced  (peroxisome)

7. acetyl CoA C acetyltransferase dodecanoyl peroxisomal (ACACT6p), EC 2.3.1.16
   3 Oxotetradecanoyl CoA + CoA => Acetyl CoA + Dodecanoyl CoA n C120CoA  (peroxisome)
   Genes: YALI0E18568g

8. acyl CoA oxidase dodecanoyl CoA peroxisomal (ACOAO5p), EC 1.3.3.6
   Dodecanoyl CoA n C120CoA + O2 => trans Dodec 2 enoyl CoA + Hydrogen peroxide  (peroxisome)
   Genes: YALI0E32835g or YALI0E06567g or YALI0D24750g or YALI0C23859g or YALI0E27654g or YALI0F10857g

9. 3 hydroxyacyl CoA dehydratase 3 hydroxydodecanoyl CoA peroxisomal (ECOAH5p), EC 4.2.1.17
   S 3 Hydroxydodecanoyl CoA <=> trans Dodec 2 enoyl CoA + H2O  (peroxisome)
   Genes: YALI0B10406g

10. fatty acid oxidation dodecanoyl CoA peroxisomal YL (FAO120p)
   5 CoA + 5 H2O + 5 NAD+ + 5 O2 + Dodecanoyl CoA n C120CoA => 6 Acetyl CoA + 5 H + 5 Hydrogen peroxide + 5 Nicotinamide adenine dinucleotide reduced  (peroxisome)

11. acetyl CoA acyltransferase tetradecanoyl CoA peroxisomal (ACACT7p), EC 2.3.1.16
   3 Oxohexadecanoyl CoA + CoA => Acetyl CoA + Tetradecanoyl CoA n C140CoA  (peroxisome)
   Genes: YALI0E18568g

12. acyl CpA oxidase tetradecanoyl CoA peroxisomal (ACOAO6p), EC 1.3.3.6
   O2 + Tetradecanoyl CoA n C140CoA => Hydrogen peroxide + trans Tetradec 2 enoyl CoA  (peroxisome)
   Genes: YALI0E32835g or YALI0E06567g or YALI0D24750g or YALI0C23859g or YALI0E27654g or YALI0F10857g

13. 3 hydroxyacyl CoA dehydratase 3 hydroxytetradecanoyl CoA peroxisomal (ECOAH6p), EC 4.2.1.17
   S 3 Hydroxytetradecanoyl CoA <=> H2O + trans Tetradec 2 enoyl CoA  (peroxisome)
   Genes: YALI0B10406g

14. acetyl CoA acyltransferase hexadecanoyl CoA peroxisomal (ACACT8p), EC 2.3.1.16
   3 Oxooctadecanoyl CoA + CoA => Acetyl CoA + Palmitoyl CoA n C160CoA  (peroxisome)
   Genes: YALI0E18568g

15. acyl CoA oxidase hexadecanoyl CoA peroxisomal (ACOAO7p), EC 1.3.3.6
   O2 + Palmitoyl CoA n C160CoA => Hydrogen peroxide + trans Hexadec 2 enoyl CoA  (peroxisome)
   Genes: YALI0E32835g or YALI0E06567g or YALI0D24750g or YALI0C23859g or YALI0E27654g or YALI0F10857g

16. 3 hydroxyacyl CoA dehydratase 3 hydroxyhexadecanoyl CoA peroxisomal (ECOAH7p), EC 4.2.1.17
   S 3 Hydroxyhexadecanoyl CoA <=> H2O + trans Hexadec 2 enoyl CoA  (peroxisome)
   Genes: YALI0B10406g

17. acyl CoA oxidase hexacanoyl CoA peroxisomal (ACOAO9p), EC 1.3.3.6
   Hexacosanoyl CoA n C260CoA + O2 => Hydrogen peroxide + trans Hexacos 2 enoyl CoA  (peroxisome)
   Genes: YALI0E32835g or YALI0E06567g or YALI0D24750g or YALI0C23859g or YALI0E27654g or YALI0F10857g

18. 3 hydroxyacyl CoA dehydratase 3 hydroxyhexacosyl CoA peroxisomal (ECOAH11p), EC 4.2.1.17
   H2O + trans Hexacos 2 enoyl CoA <=> S 3 Hydroxyhexacosyl CoA  (peroxisome)
   Genes: YALI0B10406g

19. 3 hydroxyacyl CoA dehydrogenase 3 oxohexacosyl CoA peroxisomal (HACD10p), EC 1.1.1.35
   S 3 Hydroxyhexacosyl CoA + NAD+ <=> 3 Oxohexacosyl CoA + H + Nicotinamide adenine dinucleotide reduced  (peroxisome)
   Genes: YALI0E15378p

20. acetyl CoA acyltransferase tetracosanoyl CoA peroxisomal (ACACT9p), EC 2.3.1.16
   3 Oxohexacosyl CoA + CoA => Acetyl CoA + tetracosanoyl CoA n C240CoA  (peroxisome)
   Genes: YALI0E18568g

21. fatty acid oxidation tetradecansoyl CoA peroxisomal (FAO240p)
   3 CoA + 3 H2O + 3 NAD+ + 3 O2 + tetracosanoyl CoA n C240CoA => 3 Acetyl CoA + 3 H + 3 Hydrogen peroxide + 3 Nicotinamide adenine dinucleotide reduced + Stearoyl CoA n C180CoA  (peroxisome)

22. acyl CoA oxidase octadecanoyl CoA peroxisomal (ACOAO8p), EC 1.3.3.6
   O2 + Stearoyl CoA n C180CoA => Hydrogen peroxide + trans Octadec 2 enoyl CoA  (peroxisome)
   Genes: YALI0E32835g or YALI0E06567g or YALI0D24750g or YALI0C23859g or YALI0E27654g or YALI0F10857g

23. 3 hydroxyacyl CoA dehydratase 3 hydroxyoctadecanoyl CoA peroxisomal (ECOAH8p), EC 4.2.1.17
   S 3 Hydroxyoctadecanoyl CoA <=> H2O + trans Octadec 2 enoyl CoA  (peroxisome)
   Genes: YALI0B10406g

24. fatty acid oxidation (FAO141p_even)
   6 CoA + 6 H2O + 6 NAD+ + Nicotinamide adenine dinucleotide phosphate reduced + 6 O2 + Tetradecenoyl CoA n C141CoA => 7 Acetyl CoA + 5 H + 6 Hydrogen peroxide + 6 Nicotinamide adenine dinucleotide reduced + NADP+  (peroxisome)

25. Fatty acid oxidation (FAO141p_odd)
   6 CoA + 6 H2O + 6 NAD+ + 5 O2 + Tetradecenoyl CoA n C141CoA => 7 Acetyl CoA + 6 H + 5 Hydrogen peroxide + 6 Nicotinamide adenine dinucleotide reduced  (peroxisome)

26. Fatty acid oxidation (FAO161p_even)
   7 CoA + 7 H2O + Hexadecenoyl CoA n C161CoA + 7 NAD+ + Nicotinamide adenine dinucleotide phosphate reduced + 7 O2 => 8 Acetyl CoA + 6 H + 7 Hydrogen peroxide + 7 Nicotinamide adenine dinucleotide reduced + NADP+  (peroxisome)

27. Fatty acid oxidation (FAO161p_odd)
   7 CoA + 7 H2O + Hexadecenoyl CoA n C161CoA + 7 NAD+ + 6 O2 => 8 Acetyl CoA + 7 H + 6 Hydrogen peroxide + 7 Nicotinamide adenine dinucleotide reduced  (peroxisome)

28. Fatty acid oxidation (FAO181p_even)
   8 CoA + 8 H2O + 8 NAD+ + Nicotinamide adenine dinucleotide phosphate reduced + 8 O2 + Octadecenoyl CoA n C181CoA => 9 Acetyl CoA + 7 H + 8 Hydrogen peroxide + 8 Nicotinamide adenine dinucleotide reduced + NADP+  (peroxisome)

29. Fatty acid oxidation (FAO181p_odd)
   8 CoA + 8 H2O + 8 NAD+ + 7 O2 + Octadecenoyl CoA n C181CoA => 9 Acetyl CoA + 8 H + 7 Hydrogen peroxide + 8 Nicotinamide adenine dinucleotide reduced  (peroxisome)

30. Fatty acid oxidation (FAO182p_eveneven)
   8 CoA + 8 H2O + 8 NAD+ + 2 Nicotinamide adenine dinucleotide phosphate reduced + 8 O2 + Octadecynoyl CoA n C182CoA => 9 Acetyl CoA + 6 H + 8 Hydrogen peroxide + 8 Nicotinamide adenine dinucleotide reduced + 2 NADP+  (peroxisome)

31. Fatty acid oxidation (FAO182p_evenodd)
   8 CoA + 8 H2O + 8 NAD+ + Nicotinamide adenine dinucleotide phosphate reduced + 7 O2 + Octadecynoyl CoA n C182CoA => 9 Acetyl CoA + 7 H + 7 Hydrogen peroxide + 8 Nicotinamide adenine dinucleotide reduced + NADP+  (peroxisome)

32. Fatty acid oxidation (FAO182p_oddodd)
   8 CoA + 8 H2O + 8 NAD+ + 6 O2 + Octadecynoyl CoA n C182CoA => 9 Acetyl CoA + 8 H + 6 Hydrogen peroxide + 8 Nicotinamide adenine dinucleotide reduced  (peroxisome)

33. 3 hydroxyacyl CoA dehydrogenase 3 oxodecanoyl CoA peroxisomal (HACD4p), EC 1.1.1.35
   3 Oxodecanoyl CoA + H + Nicotinamide adenine dinucleotide reduced <=> S 3 Hydroxydecanoyl CoA + NAD+  (peroxisome)
   Genes: YALI0E15378p

34. 3 hydroxyacyl CoA dehydrogenase 3 oxodecanoyl CoA peroxisomal (HACD5p), EC 1.1.1.35
   3 Oxododecanoyl CoA + H + Nicotinamide adenine dinucleotide reduced <=> S 3 Hydroxydodecanoyl CoA + NAD+  (peroxisome)
   Genes: YALI0E15378p

35. 3 Hydroxyacyl CoA dehydrogenase 3 oxotetradecanoyl CoA peroxisomal (HACD6p), EC 1.1.1.35
   3 Oxotetradecanoyl CoA + H + Nicotinamide adenine dinucleotide reduced <=> S 3 Hydroxytetradecanoyl CoA + NAD+  (peroxisome)
   Genes: YALI0E15378p

36. 3 hydroxyacyl CoA dehydrogenase 3 oxohexadecanoyl CoA peroxisomal (HACD7p), EC 1.1.1.35
   3 Oxohexadecanoyl CoA + H + Nicotinamide adenine dinucleotide reduced <=> S 3 Hydroxyhexadecanoyl CoA + NAD+  (peroxisome)
   Genes: YALI0E15378p

37. 3 hydroxyacyl CoA dehydrogenase 3 oxooctadecanoyl CoA peroxisomal (HACD8p), EC 1.1.1.35
   3 Oxooctadecanoyl CoA + H + Nicotinamide adenine dinucleotide reduced <=> S 3 Hydroxyoctadecanoyl CoA + NAD+  (peroxisome)
   Genes: YALI0E15378p

38. TGL, EC 3.1.1.3
   H2O + 0.01 triglyceride yeast specific => 0.01 1 2 Diacylglycerol yeast specific + H + 0.0374 Hexadecenoyl CoA n C161CoA + 0.638 Octadecynoyl CoA n C182CoA + 0.249 Octadecenoyl CoA n C181CoA + 0.0768 Palmitoyl CoA n C160CoA + 0.0105 Stearoyl CoA n C180CoA  (cytosol)
   Genes: YALI0D17534g or YALI0F10010g

39. fatty acid oxidation hexanoyl CoA peroxisomal YL (FAO60p)
   2 CoA + 2 H2O + 2 NAD+ + 2 O2 + hexanoyl CoA C6H12O2 C27H42N7O17P3S C => 3 Acetyl CoA + 2 H + 2 Hydrogen peroxide + 2 Nicotinamide adenine dinucleotide reduced  (peroxisome)

40. fatty acid oxidation butanoyl CoA peroxisomal YL (FAO40p)
   CoA + H2O + NAD+ + O2 + butanoyl CoA C4H8O2 C25H42N7O17P3S C => 2 Acetyl CoA + H + Hydrogen peroxide + Nicotinamide adenine dinucleotide reduced  (peroxisome)
   Genes: YALI0E32835g or YALI0E06567g or YALI0D24750g or YALI0C23859g or YALI0E27654g or YALI0F10857g

41. CoA transport peroxisome YL (coatp)
   CoA [cytosol] <=> CoA [peroxisome]

42. extracelular lipases TAG (exlip)
   triacyl glycerol => 0.02 Decanoate n C100 + 0.06 Dodecanoate n C120 + 0.17 Hexadecenoate n C161 + 0.09 octadecadienoate n C182 + 0.24 octadecenoate n C181 + 0.27 Hexadecanoate n C160 + 0.05 octadecanoate n C180 + 0.1 tetradecanoate n C140 + 0.03 Glycerol  (extra_organism)
   Genes: YALI0A20350g

Genes: YALI0E18568g, YALI0E32835g, YALI0E06567g, YALI0D24750g, YALI0C23859g, YALI0E27654g, YALI0F10857g, YALI0B10406g, YALI0E15378p, YALI0D17534g, YALI0F10010g, YALI0A20350g